# Nucleotide excision repair - Thiomicrospira aerophila
KEGG pathway tao03420
Organism: Thiomicrospira aerophila (Prokaryotes > Bacteria > other Gammaproteobacteria > Thiomicrospira)
Derived from the reference map by orthology, which does not show that the pathway is active here.
Class: Genetic Information Processing > Replication and repair

[Genes]
THIAE_03485: transcription-repair coupling factor [K03723; EC 5.6.2.4]
THIAE_00950: excinuclease ABC subunit
THIAE_09185: excinuclease ABC subunit
uvrC (THIAE_05165): excinuclease ABC subunit [K03703]
